zeaxanthin biosynthesis

Organism: Micromonas pusilla CCMP1545
Source: MpusillaCyc enzyme list, placed on PMN pathways by enzyme name (computationally predicted pathway/genome database)

Identifier: PWY-5944
Pathway class: C40 Carotenoid Biosynthesis
Part of: superpathway of carotenoid biosynthesis in plants
Linked pathways: β-carotene -> β-carotene biosynthesis
Evidence in the reference record: computational

Summary (from the reference record of this pathway):
General information: Carotenoids with cyclic ends are integral constituents of plants, algae and cyanobacteria photosynthetic reaction centers. Animals, including humans, cannot synthesize carotenoids, although they are an essential source of retinoids and vitamin A. These isoprenoids pigments are lipid-soluble and are involved in a variety of functions including: protection against photooxidative stress through energy-dissipation of excess light absorbed by the antenna pigments; light-harvest for photosynthesis; the prominent lutein, as well as zeaxanthin, are involved in the reduction of cataract and macular degeneration; others are exploited as coloring agents in flowers and fruits to attract pollinators (and in industry as food colorant) and agents of seed dispersal; finally they are precursors for the plant growth hormone abscisic acid and vitamin A (for a succinct review of the applications of carotenoids, see [PMID 15012246]). Carotenoids are C40 isoprenoids which consist of eight isoprene units and can be divided in two major groups: carotene and xanthophylls. Carotenes are linear or cyclized hydrocarbons such as lycopene, α-carotene and β-carotene. Xanthophylls are oxygenated derivatives (epoxy, keto or hydroxyl groups) of carotenes; for example: lutein, zeaxanthin. The carotenoid composition varies from species to species; the concentration and composition of xanthophylls are affected by light intensity and the accumulation of specific carotenoids in fruit and flower chromoplasts is a highly, developmentally regulated process [PMID 12232210, 8485401]. Important carotenoids variations are observed during fruit ripening (for review, see [PMID 10205893]). Higher plant chloroplasts typically accumulate lutein, β-carotene, violaxanthin and neoxanthin in the thylakoid membrane-bound photosystems [PMID 1885603]. β-Carotene is generally found in the reaction center where it plays a critical photoprotective role by quenching triplet chlorophyll and singlet oxygen, and can undergo rapid degradation during photooxidation. Adjacent to the reaction centers, in the core complex proteins, β-carotene and lutein can be found [PMID 1885603, 8444169]. Finally, the surrounding antenna complexes contain xanthophylls (lutein, violaxanthin and neoxanthin) [PMID 1885603, 8444169]. In the chromoplasts of ripening fruits and flower petals, and in the chloroplasts of senescing leaves, the carotenoids are found in membranes or in oil bodies or other structures within the stroma. This pathway: Carotenes are oxygenated in various ways (hydroxylation, epoxydation, de-epoxidation) to form xanthophylls which comprise most of the carotenoid pigments in the thylakoid membranes. Hydroxylations play an important role in the oxygenation of carotenes and are catalyzed by hydroxylases acting specifically onto β or ε rings. It has been postulated that the regulation of ε-cyclase, possibly through control of gene expression, determines xanthophylls composition in leaves and other plant tissues, since its products (δ-carotene) is destined to the α-carotene branch [PMID 10205893]. Zeaxanthin is one of the most common carotenoid alcohols found in nature. It is the pigment that gives corn, saffron, and many other plants their characteristic color. Zeaxanthin breaks down to form picrocrocin and safranal, which are responsible for the taste and aroma of saffron.

Steps:
1. β-carotene + dioxygen + 2 reduced ferredoxin [iron-sulfur] cluster + 2 H+ => β-cryptoxanthin + H2O + 2 oxidized ferredoxin [iron-sulfur] cluster (EC 1.14.99.-; RXN-8025)
   enzyme: Beta-carotene 3-hydroxylase, encoded by MICPUC2.PG.C_SCAFFOLD_1000351
2. β-cryptoxanthin + dioxygen + 2 reduced ferredoxin [iron-sulfur] cluster + 2 H+ => zeaxanthin + H2O + 2 oxidized ferredoxin [iron-sulfur] cluster (EC 1.14.99.-; RXN-8026)
   no enzyme is linked to this step in the database

Genes (1): MICPUC2.PG.C_SCAFFOLD_1000351
